KBase model GCF_000183665.1: genome-scale metabolic model of Candidatus Liberibacter solanacearum CLso-ZC1

The model has 711 reactions, 713 metabolites and 356 genes. Metabolites by compartment: cytosol 684, extracellular space 29.
The model file names no subsystems; reactions are grouped by the subsystem or pathway that their identifiers have in BiGG, VMH, KEGG or MetaCyc, so a group may be only a fragment of its pathway.

Subsystems (reactions, genes):
- Reactions with no subsystem: 175, 123
- Glycerophospholipid metabolism: 45, 8
- Exchange and demand reactions: 31, 0
- Fatty acid biosynthesis: 29, 9
- Pyrimidine metabolism: 26, 22
- Purine metabolism: 25, 21
- Porphyrin and chlorophyll metabolism: 20, 8
- Lipopolysaccharide biosynthesis: 18, 8
- Ubiquinone and other terpenoid-quinone biosynthesis: 14, 3
- Transport: 13, 11
- Glycine, serine and threonine metabolism: 13, 9
- Glycolysis / Gluconeogenesis: 12, 11
- Pantothenate and CoA biosynthesis: 12, 5
- Folate biosynthesis: 11, 5
- Citrate cycle (TCA cycle): 11, 9
- Phenylalanine, tyrosine and tryptophan biosynthesis: 11, 1
- Transport, Inner Membrane: 10, 10
- Lipopolysaccharide Biosynthesis / Recycling: 10, 0
- Arginine and proline metabolism: 9, 5
- Riboflavin metabolism: 9, 5
- Terpenoid backbone biosynthesis: 9, 6
- Histidine metabolism: 9, 0
- Valine, leucine and isoleucine degradation: 9, 0
- Vitamin B6 metabolism: 8, 6
- Lysine biosynthesis: 8, 5
- Alanine, aspartate and glutamate metabolism: 8, 7
- Nicotinate and nicotinamide metabolism: 8, 4
- Peptidoglycan biosynthesis: 7, 4
- Pentose phosphate pathway: 7, 7
- Streptomycin biosynthesis: 6, 6
- Amino sugar and nucleotide sugar metabolism: 6, 5
- One carbon pool by folate: 5, 2
- Cysteine and methionine metabolism: 5, 1
- Glutathione metabolism: 4, 5
- Inorganic Ion Transport and Metabolism: 4, 7
- Thiamine metabolism: 4, 1
- Cofactor and Prosthetic Group Biosynthesis: 3, 2
- Pyruvate metabolism: 3, 3
- Citric Acid Cycle: 3, 5
- D-Glutamine and D-glutamate metabolism: 3, 3
- Naphthalene degradation: 3, 1
- Biotin metabolism: 3, 3
- beta-Alanine metabolism: 3, 0
- Tryptophan metabolism: 3, 0
- Aminobenzoate degradation: 3, 0
- Oxidative Phosphorylation: 2, 8
- Transport, Vacuolar: 2, 1
- Inositol phosphate metabolism: 2, 1
- Carbon fixation in photosynthetic organisms: 2, 2
- superpathway of chorismate metabolism: 2, 1
- Lysine degradation: 2, 1
- D-Alanine metabolism: 2, 1
- Glyoxylate and dicarboxylate metabolism: 2, 1
- Lipid A-core biosynthesis (E. coli K-12): 2, 0
- Caffeine metabolism: 2, 0
- Benzoate degradation: 2, 0
- Propanoate metabolism: 2, 0
- Tyrosine metabolism: 2, 0
- Phenylalanine metabolism: 2, 0
- Fatty Acid Metabolism: 2, 0
- superpathway of (Kdo)2-lipid A biosynthesis: 1, 1
- (aminomethyl)phosphonate degradation: 1, 1
- Polycyclic aromatic hydrocarbon degradation: 1, 1
- Purine and Pyrimidine Biosynthesis: 1, 1
- superpathway of phospholipid biosynthesis I (bacteria): 1, 2
- Peptidoglycan Metabolism: 1, 1
- Synthesis and degradation of ketone bodies: 1, 1
- Transport, Outer Membrane Porin: 1, 1
- Pentose and glucuronate interconversions: 1, 1
- superoxide radicals degradation: 1, 1
- TCA cycle VII (acetate-producers): 1, 1
- Methane metabolism: 1, 1
- Nitrogen metabolism: 1, 1
- Galactose metabolism: 1, 1
- Dioxin degradation: 1, 1
- Oxidoreduction of electron transfer metabolites: 1, 14
- rubber biosynthesis: 1, 1
- heterolactic fermentation: 1, 1
- ATP biosynthesis: 1, 5
- aerobic respiration I (cytochrome c): 1, 4
- Carbon fixation pathways in prokaryotes: 1, 4
- superpathway of cytosolic glycolysis (plants), pyruvate dehydrogenase and TCA cycle: 1, 3
- Nucleotide Metabolism: 1, 1
- superpathway of histidine, purine, and pyrimidine biosynthesis: 1, 1
- pentose phosphate pathway (oxidative branch) I: 1, 1
- superpathway of branched chain amino acid biosynthesis: 1, 0
- 1,2-propanediol biosynthesis from lactate (engineered): 1, 0
- Fatty acid synthesis: 1, 0
- L-leucine degradation I: 1, 0
- Transport, Outer Membrane: 1, 0
- Channel-type facilitator: 1, 0
- Xylene degradation: 1, 0
- Biosynthesis of vancomycin group antibiotics: 1, 0
- Alanine and Aspartate Metabolism: 1, 0
- Teichoic acid biosynthesis: 1, 0
- Valine, leucine and isoleucine biosynthesis: 1, 0
- L-lysine biosynthesis I: 1, 0
- long-chain fatty acid activation: 1, 0
- Threonine and Lysine Metabolism: 1, 0
- Chloroalkane and chloroalkene degradation: 1, 0
- Fatty Acid Degradation: 1, 0
- sedoheptulose bisphosphate bypass: 1, 0
- Transport, extracellular: 1, 0

Biomass reaction GramNegativeBiomass auto biomass: 35.5403 H2O + 40.1102 ATP + 0.00309647 NAD + 0.00309647 NADP + 0.00309647 CoA + 0.00309647 FAD + 0.00309647 Pyridoxal phosphate + 0.00309647 S-Adenosyl-L-methionine + 0.219088 L-Glutamate + 0.00309647 Heme + 0.00309647 Mn2+ + 0.50987 Glycine + 0.00309647 Zn2+ + 0.427934 L-Alanine + 0.135407 GTP + 0.285438 L-Lysine + 0.200831 L-Aspartate + 0.00309647 GSH + 0.00309647 Sulfate + 0.246697 L-Arginine + 0.0841036 CTP + 0.219088 L-Glutamine + 0.179456 L-Serine + 0.00309647 TPP + 0.00309647 Cu2+ + 0.127801 L-Methionine + 0.0908319 UTP + 0.00309647 Ca2+ + 0.0472019 L-Tryptophan + 0.154519 L-Phenylalanine + 0.120677 L-Tyrosine + 0.0761465 L-Cysteine + 0.00309647 Tetrahydrofolate + 0.00309647 Cl- + 0.375389 L-Leucine + 0.020766 dATP + 0.00309647 Putrescine + 0.0792636 L-Histidine + 0.184355 L-Proline + 0.200831 L-Asparagine + 0.00309647 Co2+ + 0.352233 L-Valine + 0.211073 L-Threonine + 0.00309647 Calomide + 0.00309647 10-Formyltetrahydrofolate + 0.00309647 K+ + 0.00309647 Riboflavin + 0.0112803 dGTP + 0.00309647 Mg + 0.00309647 Spermidine + 0.241799 L-Isoleucine + 0.00309647 5-Methyltetrahydrofolate + 0.0112803 dCTP + 0.020766 TTP + 0.00309647 Siroheme + 0.0250106 Bactoprenyl diphosphate + 0.00309647 Fe2+ + 0.00309647 fe3 + 0.00309647 ACP + 0.00309647 2-Demethylmenaquinone 8 + 0.0250106 core oligosaccharide lipid A + 0.00309647 Menaquinone 8 + 0.010648 phosphatidylethanolamine dioctadecanoyl + 0.010648 Phosphatidylglycerol dioctadecanoyl + 0.00309647 Ubiquinone-8 + 0.0250106 Peptidoglycan polymer (n subunits) + 0.010648 Diisoheptadecanoylphosphatidylethanolamine + 0.010648 Dianteisoheptadecanoylphosphatidylethanolamine + 0.010648 Diisoheptadecanoylphosphatidylglycerol + 0.010648 Dianteisoheptadecanoylphosphatidylglycerol + 0.010648 Stearoylcardiolipin (B. subtilis) + 0.010648 Isoheptadecanoylcardiolipin (B. subtilis) + 0.010648 Anteisoheptadecanoylcardiolipin (B. subtilis) + Protein biosynthesis + DNA replication + RNA transcription => 40 ADP + 39.9969 Phosphate + 0.484611 PPi + 40 H+ + 0.00309647 Dimethylbenzimidazole + 0.00309647 Cobinamide + Biomass + 0.00309647 apo-ACP + 0.0250106 Peptidoglycan polymer (n-1 subunits)